Organism: Marmota marmota marmota. Proteins placed by automatic annotation (unreviewed entries).

Sub-pathway: (S)-3-hydroxy-3-methylglutaryl-CoA from 3-isovaleryl-CoA
Step 1 of 3: isovaleryl-CoA dehydrogenase (EC 1.3.8.4); short-chain acyl-CoA dehydrogenase (EC 1.3.8.1). Genes: IVD (A0A8C6A4B7)
  3-methylbutanoyl-CoA + oxidized [electron-transfer flavoprotein] + H(+) = 3-methylbut-2-enoyl-CoA + reduced [electron-transfer flavoprotein] [RHEA:12276]
  pentanoyl-CoA + oxidized [electron-transfer flavoprotein] + H(+) = (2E)-pentenoyl-CoA + reduced [electron-transfer flavoprotein] [RHEA:43456]
  butanoyl-CoA + oxidized [electron-transfer flavoprotein] + H(+) = (2E)-butenoyl-CoA + reduced [electron-transfer flavoprotein] [RHEA:24004]
  hexanoyl-CoA + oxidized [electron-transfer flavoprotein] + H(+) = (2E)-hexenoyl-CoA + reduced [electron-transfer flavoprotein] [RHEA:43464]
Step 2 of 3: methylcrotonoyl-CoA carboxylase (EC 6.4.1.4). Genes: MCCC2 (A0A8C5YTD4)
  3-methylbut-2-enoyl-CoA + hydrogencarbonate + ATP = 3-methyl-(2E)-glutaconyl-CoA + ADP + phosphate + H(+) [RHEA:13589]

Pathway: L-leucine degradation (amino-acid degradation) in Marmota marmota marmota.
